Chloroalkane and chloroalkene degradation - Arcobacter ellisii
KEGG pathway aell00625
Organism: Arcobacter ellisii (Prokaryotes > Bacteria > Campylobacterota > Arcobacter)
Genes are placed on KEGG's reference pathway by orthology. The organism may not use every step.
Class: Metabolism > Xenobiotics biodegradation and metabolism

## Reactions
  Chloroacetic acid => Glycolate. Chloroacetic acid + H2O <=> Glycolate + Hydrochloric acid (R05287, EC 3.8.1.3). Catalysed by haloacetate dehalogenase: AELL_1887.
  Acetylene => Ethylene. Acetylene + Reduced ferredoxin + 2 H+ + ATP + H2O <=> Ethylene + Oxidized ferredoxin + ADP + Orthophosphate (R05496, EC 1.18.6.1). Catalysed by nitrogenase molybdenum-iron protein alpha chain: nifD (AELL_0024); nitrogenase iron protein NifH: nifH (AELL_0026); nitrogenase molybdenum-iron protein beta chain: nifK (AELL_0023).
